EMBL GEMs Flavobacterium gilvum EM1308: Nucleotides and nucleic acids
Organism: Flavobacterium gilvum EM1308
4 reactions and 3 genes.
The model file names no subsystems; reactions are grouped by the subsystem or pathway that their identifiers have in BiGG, VMH, KEGG or MetaCyc, so a group may be only a fragment of its pathway.

1. Deoxycytidine kinase (ADADir), EC 2.7.1.145, 2.7.1.213, 2.7.1.74
   ATP + Deoxycytidine → ADP + DCMP + H+  (cytosol)
   Genes: WP_035636473.1

2. Deoxyinosine kinase (DINSK)
   ATP + Deoxyinosine → ADP + DIMP  (cytosol)
   Genes: WP_035639936.1

3. Phosphoribosylaminoimidazole synthetase (PRAIS_1), EC 6.3.3.1
   ATP + 2-(Formamido)-N1-(5-phospho-D-ribosyl)acetamidine → ADP + 5-amino-1-(5-phospho-D-ribosyl)imidazole + H+ + Phosphate  (cytosol)
   Genes: WP_035636556.1

4. Uricase (URIC), EC 1.7.3.3
   2 H2O + O2 + Urate → Allantoin + CO2 + Hydrogen peroxide  (cytosol)